Organism: Candidatus Micropelagius thuwalensis. Proteins placed by automatic annotation (unreviewed entries).

Member: acyl phosphate:glycerol-3-phosphate acyltransferase (EC 2.3.1.275). Genes: calB (RS24_00159, U2XWL9)
  an acyl phosphate + sn-glycerol 3-phosphate = a 1-acyl-sn-glycero-3-phosphate + phosphate [RHEA:34075]
Member: phosphate acyltransferase (EC 2.3.1.274). Genes: plsX (RS24_00908, U2XPB0)
  a fatty acyl-[ACP] + phosphate = an acyl phosphate + holo-[ACP] [RHEA:42292]

Pathway: phospholipid metabolism (lipid metabolism) in Candidatus Micropelagius thuwalensis.
